EMBL GEMs Mycoplasma bovis PG45: Transport, Inner Membrane
Organism: Mycoplasma bovis PG45
39 reactions and 2 genes.
The model file names no subsystems; reactions are grouped by the subsystem or pathway that their identifiers have in BiGG, VMH, KEGG or MetaCyc, so a group may be only a fragment of its pathway.

1. 2-Acyl-sn-glycero-3-phosphoethanolamine (n-C12:0) transporter via facilitated diffusion (periplasm) (2AGPE120tipp)
   2-Acyl-sn-glycero-3-phosphoethanolamine (n-C12:0) [periplasm] -> 2-Acyl-sn-glycero-3-phosphoethanolamine (n-C12:0) [cytosol]

2. 2-Acyl-sn-glycero-3-phosphoethanolamine (n-C14:0) transporter via facilitated diffusion (periplasm) (2AGPE140tipp)
   2-Acyl-sn-glycero-3-phosphoethanolamine (n-C14:0) [periplasm] -> 2-Acyl-sn-glycero-3-phosphoethanolamine (n-C14:0) [cytosol]

3. 2-Acyl-sn-glycero-3-phosphoethanolamine (n-C14:1) transporter via facilitated diffusion (periplasm) (2AGPE141tipp)
   2-Acyl-sn-glycero-3-phosphoethanolamine (n-C14:1) [periplasm] -> 2-Acyl-sn-glycero-3-phosphoethanolamine (n-C14:1) [cytosol]

4. 2-Acyl-sn-glycero-3-phosphoethanolamine (n-C16:0) transporter via facilitated diffusion (periplasm) (2AGPE160tipp)
   2-Acyl-sn-glycero-3-phosphoethanolamine (n-C16:0) [periplasm] -> 2-Acyl-sn-glycero-3-phosphoethanolamine (n-C16:0) [cytosol]

5. 2-Acyl-sn-glycero-3-phosphoethanolamine (n-C16:1) transporter via facilitated diffusion (periplasm) (2AGPE161tipp)
   2-Acyl-sn-glycero-3-phosphoethanolamine (n-C16:1) [periplasm] -> 2-Acyl-sn-glycero-3-phosphoethanolamine (n-C16:1) [cytosol]

6. 2-Acyl-sn-glycero-3-phosphoethanolamine (n-C18:0) transporter via facilitated diffusion (periplasm) (2AGPE180tipp)
   2-Acyl-sn-glycero-3-phosphoethanolamine (n-C18:0) [periplasm] -> 2-Acyl-sn-glycero-3-phosphoethanolamine (n-C18:0) [cytosol]

7. 2-Acyl-sn-glycero-3-phosphoethanolamine (n-C18:1) transporter via facilitated diffusion (periplasm) (2AGPE181tipp)
   2-Acyl-sn-glycero-3-phosphoethanolamine (n-C18:1) [periplasm] -> 2-Acyl-sn-glycero-3-phosphoethanolamine (n-C18:1) [cytosol]

8. 2-Acyl-sn-glycero-3-phosphoglycerol (n-C14:0) transporter via facilitated diffusion (periplasm) (2AGPG140tipp)
   2-Acyl-sn-glycero-3-phosphoglycerol (n-C14:0) [periplasm] -> 2-Acyl-sn-glycero-3-phosphoglycerol (n-C14:0) [cytosol]

9. L-ascorbate transport via PEP:Pyr PTS (periplasm) (ASCBptspp)
   Phosphoenolpyruvate [cytosol] + L-Ascorbate [periplasm] -> L-ascorbate-6-phosphate [cytosol] + Pyruvate [cytosol]

10. Ethanol reversible transport via diffusion (periplasm) (ETOHtrpp)
   Ethanol [periplasm] <-> Ethanol [cytosol]
   Genes: none (spontaneous)

11. Glycerol-3-phosphate : phosphate antiporter (periplasm) (GLYC3Pt6pp)
   Phosphate [cytosol] + Glycerol 3-phosphate [periplasm] -> Glycerol 3-phosphate [cytosol] + Phosphate [periplasm]

12. Glycerol transport via channel (periplasm) (GLYCtpp)
   Glycerol [cytosol] <-> Glycerol [periplasm]
   Genes: none (spontaneous)

13. H2O transport via diffusion (periplasm) (H2Otpp)
   H2O [periplasm] <-> H2O [cytosol]
   Genes: none (spontaneous)

14. L-histidine transport via ABC system (periplasm) (HISabcpp), EC 3.6.3.21
   ATP [cytosol] + H2O [cytosol] + L-Histidine [periplasm] -> ADP [cytosol] + H+ [cytosol] + L-Histidine [cytosol] + Phosphate [cytosol]

15. NMN permease (periplasm) (NMNPtpp)
   NMN [periplasm] -> NMN [cytosol]

16. Phosphatidate transport via ABC system (n-C14:0, periplasm) (PA140abcpp)
   ATP [cytosol] + H2O [cytosol] + 1,2-ditetradecanoyl-sn-glycerol 3-phosphate [cytosol] -> ADP [cytosol] + H+ [cytosol] + Phosphate [cytosol] + 1,2-ditetradecanoyl-sn-glycerol 3-phosphate [periplasm]
   Genes: MBOVPG45_RS03465 or MBOVPG45_RS02000

17. Phosphatidylethanolamine transport via ABC system (n-C12:0, periplasm) (PE120abcpp)
   ATP [cytosol] + H2O [cytosol] + Phosphatidylethanolamine (didodecanoyl, n-C12:0) [cytosol] -> ADP [cytosol] + H+ [cytosol] + Phosphate [cytosol] + Phosphatidylethanolamine (didodecanoyl, n-C12:0) [periplasm]
   Genes: MBOVPG45_RS03465 or MBOVPG45_RS02000

18. Phosphatidylethanolamine transport via ABC system (n-C14:0, periplasm) (PE140abcpp)
   ATP [cytosol] + H2O [cytosol] + Phosphatidylethanolamine (ditetradecanoyl, n-C14:0) [cytosol] -> ADP [cytosol] + H+ [cytosol] + Phosphate [cytosol] + Phosphatidylethanolamine (ditetradecanoyl, n-C14:0) [periplasm]
   Genes: MBOVPG45_RS03465 or MBOVPG45_RS02000

19. Phosphatidylethanolamine transport via ABC system (n-C14:1, periplasm) (PE141abcpp)
   ATP [cytosol] + H2O [cytosol] + Phosphatidylethanolamine (ditetradec-7-enoyl, n-C14:1) [cytosol] -> ADP [cytosol] + H+ [cytosol] + Phosphate [cytosol] + Phosphatidylethanolamine (ditetradec-7-enoyl, n-C14:1) [periplasm]
   Genes: MBOVPG45_RS03465 or MBOVPG45_RS02000

20. Phosphatidylethanolamine transport via ABC system (n-C16:0, periplasm) (PE160abcpp)
   ATP [cytosol] + H2O [cytosol] + Phosphatidylethanolamine (dihexadecanoyl, n-C16:0) [cytosol] -> ADP [cytosol] + H+ [cytosol] + Phosphate [cytosol] + Phosphatidylethanolamine (dihexadecanoyl, n-C16:0) [periplasm]
   Genes: MBOVPG45_RS03465 or MBOVPG45_RS02000

21. Phosphatidylethanolamine transport via ABC system (n-C16:1, periplasm) (PE161abcpp)
   ATP [cytosol] + H2O [cytosol] + Phosphatidylethanolamine (dihexadec-9enoyl, n-C16:1) [cytosol] -> ADP [cytosol] + H+ [cytosol] + Phosphate [cytosol] + Phosphatidylethanolamine (dihexadec-9enoyl, n-C16:1) [periplasm]
   Genes: MBOVPG45_RS03465 or MBOVPG45_RS02000

22. Phosphatidylethanolamine transport via ABC system (n-C18:0, periplasm) (PE180abcpp)
   ATP [cytosol] + H2O [cytosol] + Phosphatidylethanolamine (dioctadecanoyl, n-C18:0) [cytosol] -> ADP [cytosol] + H+ [cytosol] + Phosphate [cytosol] + Phosphatidylethanolamine (dioctadecanoyl, n-C18:0) [periplasm]
   Genes: MBOVPG45_RS03465 or MBOVPG45_RS02000

23. Phosphatidylethanolamine transport via ABC system (n-C18:1, periplasm) (PE181abcpp)
   ATP [cytosol] + H2O [cytosol] + Phosphatidylethanolamine (dioctadec-11-enoyl, n-C18:1) [cytosol] -> ADP [cytosol] + H+ [cytosol] + Phosphate [cytosol] + Phosphatidylethanolamine (dioctadec-11-enoyl, n-C18:1) [periplasm]
   Genes: MBOVPG45_RS03465 or MBOVPG45_RS02000

24. Phosphatidylglycerol transport via ABC system (n-C12:0, periplasm) (PG120abcpp)
   ATP [cytosol] + H2O [cytosol] + Phosphatidylglycerol (didodecanoyl, n-C12:0) [cytosol] -> ADP [cytosol] + H+ [cytosol] + Phosphate [cytosol] + Phosphatidylglycerol (didodecanoyl, n-C12:0) [periplasm]
   Genes: MBOVPG45_RS03465 or MBOVPG45_RS02000

25. Phosphatidylglycerol transport via ABC system (n-C14:0, periplasm) (PG140abcpp)
   ATP [cytosol] + H2O [cytosol] + Phosphatidylglycerol (ditetradecanoyl, n-C14:0) [cytosol] -> ADP [cytosol] + H+ [cytosol] + Phosphate [cytosol] + Phosphatidylglycerol (ditetradecanoyl, n-C14:0) [periplasm]
   Genes: MBOVPG45_RS03465 or MBOVPG45_RS02000

26. Phosphatidylglycerol transport via ABC system (n-C16:0, periplasm) (PG160abcpp)
   ATP [cytosol] + H2O [cytosol] + Phosphatidylglycerol (dihexadecanoyl, n-C16:0) [cytosol] -> ADP [cytosol] + H+ [cytosol] + Phosphate [cytosol] + Phosphatidylglycerol (dihexadecanoyl, n-C16:0) [periplasm]
   Genes: MBOVPG45_RS03465 or MBOVPG45_RS02000

27. Phosphatidylglycerol transport via ABC system (n-C16:1, periplasm) (PG161abcpp)
   ATP [cytosol] + H2O [cytosol] + Phosphatidylglycerol (dihexadec-9-enoyl, n-C16:1) [cytosol] -> ADP [cytosol] + H+ [cytosol] + Phosphate [cytosol] + Phosphatidylglycerol (dihexadec-9-enoyl, n-C16:1) [periplasm]
   Genes: MBOVPG45_RS03465 or MBOVPG45_RS02000

28. Phosphatidylglycerol transport via ABC system (n-C18:0, periplasm) (PG180abcpp)
   ATP [cytosol] + H2O [cytosol] + Phosphatidylglycerol (dioctadecanoyl, n-C18:0) [cytosol] -> ADP [cytosol] + H+ [cytosol] + Phosphate [cytosol] + Phosphatidylglycerol (dioctadecanoyl, n-C18:0) [periplasm]
   Genes: MBOVPG45_RS03465 or MBOVPG45_RS02000

29. Phosphatidylglycerol transport via ABC system (n-C18:1, periplasm) (PG181abcpp)
   ATP [cytosol] + H2O [cytosol] + Phosphatidylglycerol (dioctadec-11-enoyl, n-C18:1) [cytosol] -> ADP [cytosol] + H+ [cytosol] + Phosphate [cytosol] + Phosphatidylglycerol (dioctadec-11-enoyl, n-C18:1) [periplasm]
   Genes: MBOVPG45_RS03465 or MBOVPG45_RS02000

30. Phosphatidylglycerophosphate transport via ABC system (n-C12:0, periplasm) (PGP120abcpp)
   ATP [cytosol] + H2O [cytosol] + Phosphatidylglycerophosphate (didodecanoyl, n-C12:0) [cytosol] -> ADP [cytosol] + H+ [cytosol] + Phosphate [cytosol] + Phosphatidylglycerophosphate (didodecanoyl, n-C12:0) [periplasm]
   Genes: MBOVPG45_RS03465 or MBOVPG45_RS02000

31. Phosphatidylglycerophosphate transport via ABC system (n-C14:0, periplasm) (PGP140abcpp)
   ATP [cytosol] + H2O [cytosol] + Phosphatidylglycerophosphate (ditetradecanoyl, n-C14:0) [cytosol] -> ADP [cytosol] + H+ [cytosol] + Phosphate [cytosol] + Phosphatidylglycerophosphate (ditetradecanoyl, n-C14:0) [periplasm]
   Genes: MBOVPG45_RS03465 or MBOVPG45_RS02000

32. Phosphatidylglycerophosphate transport via ABC system (n-C16:0, periplasm) (PGP160abcpp)
   ATP [cytosol] + H2O [cytosol] + Phosphatidylglycerophosphate (dihexadecanoyl, n-C16:0) [cytosol] -> ADP [cytosol] + H+ [cytosol] + Phosphate [cytosol] + Phosphatidylglycerophosphate (dihexadecanoyl, n-C16:0) [periplasm]
   Genes: MBOVPG45_RS03465 or MBOVPG45_RS02000

33. Phosphatidylglycerophosphate transport via ABC system (n-C16:1, periplasm) (PGP161abcpp)
   ATP [cytosol] + H2O [cytosol] + Phosphatidylglycerophosphate (dihexadec-9-enoyl, n-C16:1) [cytosol] -> ADP [cytosol] + H+ [cytosol] + Phosphate [cytosol] + Phosphatidylglycerophosphate (dihexadec-9-enoyl, n-C16:1) [periplasm]
   Genes: MBOVPG45_RS03465 or MBOVPG45_RS02000

34. Phosphatidylglycerophosphate transport via ABC system (n-C18:0, periplasm) (PGP180abcpp)
   ATP [cytosol] + H2O [cytosol] + Phosphatidylglycerophosphate (dioctadecanoyl, n-C18:0) [cytosol] -> ADP [cytosol] + H+ [cytosol] + Phosphate [cytosol] + Phosphatidylglycerophosphate (dioctadecanoyl, n-C18:0) [periplasm]
   Genes: MBOVPG45_RS03465 or MBOVPG45_RS02000

35. Phosphatidylglycerophosphate transport via ABC system (n-C18:1, periplasm) (PGP181abcpp)
   ATP [cytosol] + H2O [cytosol] + Phosphatidylglycerophosphate (dioctadec-11-enoyl, n-C18:1) [cytosol] -> ADP [cytosol] + H+ [cytosol] + Phosphate [cytosol] + Phosphatidylglycerophosphate (dioctadec-11-enoyl, n-C18:1) [periplasm]
   Genes: MBOVPG45_RS03465 or MBOVPG45_RS02000

36. L-proline transport via ABC system (periplasm) (PROabcpp)
   ATP [cytosol] + H2O [cytosol] + L-Proline [periplasm] -> ADP [cytosol] + H+ [cytosol] + Phosphate [cytosol] + L-Proline [cytosol]

37. L-tryptophan reversible transport via proton symport (periplasm) (TRPt2rpp)
   H+ [periplasm] + L-Tryptophan [periplasm] <-> H+ [cytosol] + L-Tryptophan [cytosol]

38. Glutathione export via ABC system (cytoplasm to periplasm) (GTHRDabc2pp)
   ATP [cytosol] + Reduced glutathione [cytosol] + H2O [cytosol] -> ADP [cytosol] + H+ [cytosol] + Phosphate [cytosol] + Reduced glutathione [periplasm]
   Genes: MBOVPG45_RS02000

39. Reduced glutathione via ABC system (periplasm) (GTHRDabcpp)
   ATP [cytosol] + H2O [cytosol] + Reduced glutathione [periplasm] -> ADP [cytosol] + Reduced glutathione [cytosol] + H+ [cytosol] + Phosphate [cytosol]